Protein homeostasis > ubiquitin-proteasome system > ubiquitin-fold protein conjugation > RUB/NEDD8 conjugation (neddylation) > RUB ligase E3 activities
Aegilops tauschii, MapMan bin assignment (PLAZA 5.0)

Identifier: 19.2.2.3.4
Parent bin: Protein homeostasis > ubiquitin-proteasome system > ubiquitin-fold protein conjugation > RUB/NEDD8 conjugation (neddylation)
Child terms with annotated genes: Protein homeostasis > ubiquitin-proteasome system > ubiquitin-fold protein conjugation > RUB/NEDD8 conjugation (neddylation) > RUB ligase E3 activities > RUB ligase E3 protein (RBX1) (2); Protein homeostasis > ubiquitin-proteasome system > ubiquitin-fold protein conjugation > RUB/NEDD8 conjugation (neddylation) > RUB ligase E3 activities > RUB ligase E3 protein (DCN1) (1)

Protein homeostasis > ubiquitin-proteasome system > ubiquitin-fold protein conjugation > RUB/NEDD8 conjugation (neddylation) > RUB ligase E3 activities > RUB ligase E3 protein (RBX1) (2):
AET3Gv20000400 AET6Gv20694300

Protein homeostasis > ubiquitin-proteasome system > ubiquitin-fold protein conjugation > RUB/NEDD8 conjugation (neddylation) > RUB ligase E3 activities > RUB ligase E3 protein (DCN1) (1):
AET5Gv20301500
